FAD biosynthesis in Blastococcus aurantiacus

Class: Cofactor biosynthesis. Proteins placed by automatic annotation (unreviewed entries).

Sub-pathway: FAD from FMN
Step 1 of 1: FAD synthase (EC 2.7.7.2); riboflavin kinase (EC 2.7.1.26). Genes: SAMN05660662_1793 (A0A1G7KCF5)
  FMN + ATP + H(+) = FAD + diphosphate [RHEA:17237]
  riboflavin + ATP = FMN + ADP + H(+) [RHEA:14357]
